Pathway: Carbapenem biosynthesis - Thomasclavelia spiroformis
KEGG pathway tsf00332
Organism: Thomasclavelia spiroformis (Prokaryotes > Bacteria > other Bacillota > Thomasclavelia)
The steps and any description are KEGG's general ones. This genome's genes are matched to them by orthology.
Class: Metabolism > Biosynthesis of other secondary metabolites

## Reactions
  L-Glutamate => L-Glutamyl 5-phosphate. ATP + L-Glutamate <=> ADP + L-Glutamyl 5-phosphate (R00239, EC 2.7.2.11). Catalysed by glutamate 5-kinase: proB (NQ543_06360).
  L-Glutamyl 5-phosphate => L-Glutamate 5-semialdehyde. L-Glutamate 5-semialdehyde + Orthophosphate + NADP+ <=> L-Glutamyl 5-phosphate + NADPH + H+ (R03313, EC 1.2.1.41). Catalysed by glutamate-5-semialdehyde dehydrogenase: NQ543_06355.
